Pathway: Arachidonic acid metabolism - Lucilia sericata (common green bottle fly)
KEGG pathway lsq00590
Organism: Lucilia sericata (common green bottle fly) (Eukaryotes > Animals > Insects > Diptera)
Derived from the reference map by orthology, which does not show that the pathway is active here.
Class: Metabolism > Lipid metabolism

Reactions
- Phosphatidylcholine <=> Arachidonate. Phosphatidylcholine + H2O <=> 1-Acyl-sn-glycero-3-phosphocholine + Arachidonate (R01317, EC 3.1.1.4). Catalysed by secretory phospholipase A2: GIIIspla2 (119603963), sPLA2 (119605697), 119610763, 119611410, 119611697, GXIVsPLA2 (119614332); calcium-independent phospholipase A2: iPLA2-VIA (119603678).
- Prostaglandin H2 <=> Prostaglandin E2 (R02265, EC 5.3.99.3). Catalysed by microsomal prostaglandin-E synthase 2: Su(P) (119602085); cytosolic prostaglandin-E synthase: p23 (119603880).
- Prostaglandin H2 <=> Prostaglandin D2 (R02266, EC 5.3.99.2). Catalysed by prostaglandin-H2 D-isomerase / glutathione transferase: GstS1 (119604473), 119604482.
- Leukotriene A4 => Leukotriene B4. Leukotriene A4 + H2O <=> Leukotriene B4 (R03057, EC 3.3.2.6). Catalysed by leukotriene-A4 hydrolase: mRpL13 (119616080).
- Leukotriene C4 => Leukotriene D4. Leukotriene C4 + H2O <=> Leukotriene D4 + L-Glutamate (R09875, EC 3.4.19.14). Catalysed by gamma-glutamyltranspeptidase / glutathione hydrolase / leukotriene-C4 hydrolase: 119603711, 119603712, 119605854.
